Clusters of the STRING functional association network
Organism: Lactuca sativa

Mixed, incl. HAD-superfamily hydrolase, subfamily IA, REG-2-like, and Phosphoglycolate phosphatase activity: LSAT_5X11720, LSAT_9X29601, LSAT_4X165060, LSAT_1X33080, LSAT_3X36780, LSAT_8X100741
Mixed, incl. CBS domain-containing protein CBSX3, CBS domain, and HAD-superfamily hydrolase, subfamily IA, REG-2-like: LSAT_8X52761, LSAT_4X81321, LSAT_2X46441, LSAT_2X40261, LSAT_4X117501, LSAT_2X57801
Mixed, incl. IPT/TIG domain, and Calcineurin B-like: LSAT_8X107500, LSAT_5X148080, LSAT_9X14220, LSAT_7X114881, LSAT_3X30720
Mixed, incl. Lycopene metabolic process, and KA1 domain/Ssp2, C-terminal: LSAT_4X116740, LSAT_5X26560, LSAT_9X40421, LSAT_1X39941, LSAT_7X100040
Mixed, incl. Calcineurin B-like, and Potassium transport: LSAT_3X27781, LSAT_1X96321, LSAT_7X1101, LSAT_3X11141, LSAT_7X45060, LSAT_6X55260, LSAT_3X52761, LSAT_4X13281, LSAT_0X25801, LSAT_8X58460, LSAT_5X97621, LSAT_5X91581, LSAT_9X5361, LSAT_8X159581, LSAT_8X58080, LSAT_7X27541, LSAT_0X12340, LSAT_5X105600, LSAT_9X3221, LSAT_5X5001, LSAT_6X80420, LSAT_5X35481, LSAT_6X10961, LSAT_9X2460, LSAT_3X15500, LSAT_4X95321, LSAT_8X3801, LSAT_5X48761, LSAT_4X9981, LSAT_8X5161, LSAT_1X31341, LSAT_4X31741
Mixed, incl. Calcineurin B-like, and KHA domain: LSAT_3X27781, LSAT_1X96321, LSAT_7X1101, LSAT_3X11141, LSAT_7X45060, LSAT_6X55260, LSAT_4X13281, LSAT_0X25801, LSAT_8X58460, LSAT_5X97621, LSAT_5X91581, LSAT_9X5361, LSAT_8X159581, LSAT_8X58080, LSAT_7X27541, LSAT_5X105600, LSAT_9X3221, LSAT_6X80420, LSAT_5X35481, LSAT_6X10961, LSAT_9X2460, LSAT_3X15500, LSAT_4X95321, LSAT_5X48761, LSAT_8X5161, LSAT_4X31741
Mixed, incl. Calcineurin B-like, and KHA domain: LSAT_3X27781, LSAT_1X96321, LSAT_7X1101, LSAT_3X11141, LSAT_7X45060, LSAT_6X55260, LSAT_4X13281, LSAT_8X58460, LSAT_5X97621, LSAT_5X91581, LSAT_8X58080, LSAT_7X27541, LSAT_5X105600, LSAT_6X80420, LSAT_5X35481, LSAT_6X10961, LSAT_3X15500, LSAT_4X95321, LSAT_5X48761, LSAT_8X5161, LSAT_4X31741
Mixed, incl. Calcineurin B-like, and Sodium ion import across plasma membrane: LSAT_1X96321, LSAT_7X1101, LSAT_3X11141, LSAT_7X45060, LSAT_4X13281, LSAT_8X58460, LSAT_6X80420, LSAT_5X35481, LSAT_4X95321, LSAT_5X48761, LSAT_8X5161
Calcineurin B-like, and NAF domain: LSAT_1X96321, LSAT_7X1101, LSAT_4X13281, LSAT_8X58460, LSAT_5X48761, LSAT_8X5161
KHA domain: LSAT_3X27781, LSAT_5X97621, LSAT_8X58080, LSAT_6X10961, LSAT_4X31741
Mixed, incl. Rubredoxin-like domain, and Inactive poly [ADP-ribose] polymerase RCD1/SRO1-5: LSAT_3X52761, LSAT_5X5001, LSAT_8X3801, LSAT_4X9981, LSAT_1X31341
Mixed, incl. Mo25-like, and Protein kinase, C-terminal: LSAT_3X117501, LSAT_8X92421, LSAT_7X13780, LSAT_6X75460, LSAT_6X14801, LSAT_1X126780, LSAT_7X113380, LSAT_9X10540, LSAT_7X25160, LSAT_5X78640, LSAT_2X91901, LSAT_4X173921, LSAT_4X173941, LSAT_7X104681, LSAT_4X182620, LSAT_5X128461, LSAT_8X86420, LSAT_8X157821, LSAT_5X123141, LSAT_1X40080, LSAT_4X126120, LSAT_4X91020, LSAT_9X105700, LSAT_9X23140, LSAT_3X20541, LSAT_1X30741, LSAT_6X90121
Mixed, incl. Protein kinase, C-terminal, and Signaling by Hippo: LSAT_3X117501, LSAT_8X92421, LSAT_7X13780, LSAT_6X75460, LSAT_7X113380, LSAT_9X10540, LSAT_4X173921, LSAT_4X173941, LSAT_7X104681, LSAT_5X128461, LSAT_8X86420, LSAT_1X40080, LSAT_4X126120, LSAT_3X20541, LSAT_6X90121
Signaling by Hippo, and Protein kinase, C-terminal: LSAT_3X117501, LSAT_8X92421, LSAT_6X75460, LSAT_9X10540, LSAT_4X173921, LSAT_4X173941, LSAT_8X86420, LSAT_1X40080, LSAT_4X126120, LSAT_3X20541
Protein furry/Tao3/Mor2, and Protein kinase, C-terminal: LSAT_3X117501, LSAT_8X92421, LSAT_6X75460, LSAT_4X173921, LSAT_4X173941
Mo25-like: LSAT_7X13780, LSAT_7X113380, LSAT_7X104681, LSAT_5X128461, LSAT_6X90121
Mo25-like, and STE20-related kinase adapter protein alpha/beta-like: LSAT_6X14801, LSAT_7X25160, LSAT_2X91901, LSAT_9X105700, LSAT_1X30741
Mixed, incl. Glycogen synthase kinase 3, catalytic domain, and cAMP-dependent protein kinase complex: LSAT_8X53441, LSAT_5X39421, LSAT_4X19960, LSAT_6X28400, LSAT_5X182801, LSAT_1X112481, LSAT_8X143080, LSAT_8X121900, LSAT_6X14921, LSAT_9X87941, LSAT_3X35760, LSAT_7X38701, LSAT_8X73220, LSAT_3X98001, LSAT_8X125520, LSAT_9X119740, LSAT_9X122680, LSAT_1X35840, LSAT_5X44781, LSAT_5X104621, LSAT_3X126940, LSAT_3X136140, LSAT_2X87261, LSAT_2X91641, LSAT_2X91661, LSAT_1X18020, LSAT_9X44780, LSAT_4X121681, LSAT_8X86601, LSAT_1X59220, LSAT_2X59400, LSAT_8X84480, LSAT_1X107620, LSAT_7X5601, LSAT_5X36021, LSAT_9X112741, LSAT_5X135520, LSAT_3X107960, LSAT_3X107940, LSAT_8X62840, LSAT_7X114181, LSAT_8X167520, LSAT_3X110280, LSAT_9X72740, LSAT_8X96380, LSAT_4X97041, LSAT_4X97120, LSAT_2X95121, LSAT_1X19021, LSAT_5X61301, LSAT_9X123781, LSAT_0X7340
Mixed, incl. Glycogen synthase kinase 3, catalytic domain, and cAMP-dependent protein kinase complex: LSAT_8X53441, LSAT_5X39421, LSAT_4X19960, LSAT_6X28400, LSAT_5X182801, LSAT_1X112481, LSAT_8X143080, LSAT_8X121900, LSAT_6X14921, LSAT_9X87941, LSAT_8X73220, LSAT_3X98001, LSAT_9X119740, LSAT_9X122680, LSAT_1X35840, LSAT_5X44781, LSAT_5X104621, LSAT_3X126940, LSAT_3X136140, LSAT_2X87261, LSAT_2X91641, LSAT_2X91661, LSAT_9X44780, LSAT_4X121681, LSAT_8X86601, LSAT_1X59220, LSAT_2X59400, LSAT_8X84480, LSAT_7X5601, LSAT_5X36021, LSAT_9X112741, LSAT_5X135520, LSAT_3X107960, LSAT_3X107940, LSAT_8X62840, LSAT_7X114181, LSAT_8X167520, LSAT_3X110280, LSAT_9X72740, LSAT_8X96380, LSAT_2X95121, LSAT_1X19021, LSAT_9X123781, LSAT_0X7340
Mixed, incl. Glycogen synthase kinase 3, catalytic domain, and cAMP-dependent protein kinase complex: LSAT_5X39421, LSAT_6X28400, LSAT_5X182801, LSAT_1X112481, LSAT_8X121900, LSAT_6X14921, LSAT_8X73220, LSAT_9X119740, LSAT_9X122680, LSAT_1X35840, LSAT_5X44781, LSAT_5X104621, LSAT_3X136140, LSAT_2X87261, LSAT_2X91641, LSAT_2X91661, LSAT_9X44780, LSAT_4X121681, LSAT_8X86601, LSAT_1X59220, LSAT_2X59400, LSAT_8X84480, LSAT_7X5601, LSAT_5X135520, LSAT_3X107960, LSAT_3X107940, LSAT_8X62840, LSAT_7X114181, LSAT_8X167520, LSAT_3X110280, LSAT_8X96380, LSAT_1X19021, LSAT_9X123781
Mixed, incl. Glycogen synthase kinase 3, catalytic domain, and cAMP-dependent protein kinase complex: LSAT_5X39421, LSAT_5X182801, LSAT_1X112481, LSAT_6X14921, LSAT_9X119740, LSAT_9X122680, LSAT_5X44781, LSAT_5X104621, LSAT_3X136140, LSAT_2X91641, LSAT_2X91661, LSAT_1X59220, LSAT_2X59400, LSAT_8X84480, LSAT_7X5601, LSAT_3X107960, LSAT_3X107940, LSAT_8X62840, LSAT_7X114181, LSAT_8X167520, LSAT_3X110280, LSAT_8X96380, LSAT_1X19021, LSAT_9X123781
Mixed, incl. Glycogen synthase kinase 3, catalytic domain, and cAMP-dependent protein kinase complex: LSAT_5X39421, LSAT_1X112481, LSAT_6X14921, LSAT_9X119740, LSAT_5X44781, LSAT_5X104621, LSAT_3X136140, LSAT_2X91641, LSAT_2X91661, LSAT_1X59220, LSAT_2X59400, LSAT_8X84480, LSAT_7X5601, LSAT_3X107960, LSAT_3X107940, LSAT_8X62840, LSAT_7X114181, LSAT_3X110280, LSAT_8X96380
cAMP-dependent protein kinase complex, and Glycogen synthase kinase 3, catalytic domain: LSAT_5X39421, LSAT_1X112481, LSAT_6X14921, LSAT_9X119740, LSAT_5X44781, LSAT_3X136140, LSAT_2X91641, LSAT_2X91661, LSAT_8X84480, LSAT_7X5601, LSAT_3X107960, LSAT_3X107940, LSAT_8X62840, LSAT_8X96380
phenylalanyl-tRNA aminoacylation, and Tyrosine-tRNA ligase: LSAT_3X114641, LSAT_2X67440, LSAT_1X11920, LSAT_4X30320, LSAT_8X118000, LSAT_6X15261
cAMP-dependent protein kinase complex, and Glycogen synthase kinase 3, catalytic domain: LSAT_5X39421, LSAT_9X119740, LSAT_3X136140, LSAT_8X84480, LSAT_3X107960, LSAT_3X107940
Beta-catenin binding, and GBF-interacting protein 1: LSAT_5X104621, LSAT_1X59220, LSAT_2X59400, LSAT_7X114181, LSAT_3X110280
Mixed, incl. LEAF RUST 10 DISEASE-RESISTANCE LOCUS RECEPTOR-LIKE PROTEIN KINASE-like 1.1/1.2/1.3/1.4/1.5, and Zinc/iron permease: LSAT_6X28400, LSAT_8X73220, LSAT_1X35840, LSAT_2X87261, LSAT_4X121681, LSAT_8X86601, LSAT_5X135520
Mixed, incl. MAP2K and MAPK activation, and Meprin and TRAF homology: LSAT_8X53441, LSAT_4X19960, LSAT_8X143080, LSAT_9X87941, LSAT_3X98001, LSAT_3X126940, LSAT_5X36021, LSAT_9X112741, LSAT_9X72740, LSAT_2X95121, LSAT_0X7340
Meprin and TRAF homology, and Zinc finger protein WIP: LSAT_8X53441, LSAT_4X19960, LSAT_3X126940, LSAT_9X112741, LSAT_9X72740
Mixed, incl. Mvd1, C-terminal, and Cotyledon development: LSAT_4X16180, LSAT_8X20440, LSAT_5X121181, LSAT_5X32681, LSAT_5X32641, LSAT_5X32041, LSAT_4X178061, LSAT_0X860, LSAT_3X135760, LSAT_7X99560
Cotyledon development, and ABC transporters: LSAT_4X16180, LSAT_5X121181, LSAT_4X178061, LSAT_0X860, LSAT_7X99560
Mixed, incl. Tyrosine kinase, catalytic domain, and CSC1/OSCA1-like, cytosolic domain: LSAT_6X108361, LSAT_4X89360, LSAT_8X122461, LSAT_1X39460, LSAT_4X70101, LSAT_9X80260, LSAT_4X12180
Mixed, incl. Repeated motif present between transmembrane helices in cystinosin, yeast ERS1p, mannose-P-dolichol utilization defect 1, and other hypothetical proteins., and NAD(P)H-binding: LSAT_7X89320, LSAT_4X184761, LSAT_5X118580, LSAT_5X119220, LSAT_9X47961
Mixed, incl. LysM domain receptor kinase CERK1/LYK3-like, and BRCA1-associated protein 2: LSAT_1X129101, LSAT_8X25581, LSAT_5X99040, LSAT_1X106980, LSAT_7X51861, LSAT_8X62300, LSAT_9X1221, LSAT_2X87361, LSAT_1X21441, LSAT_9X107540, LSAT_6X12060, LSAT_4X162241, LSAT_8X158281, LSAT_2X117241, LSAT_2X117181, LSAT_8X41620, LSAT_5X7901, LSAT_9X106720, LSAT_1X98861, LSAT_3X68860, LSAT_5X86400, LSAT_2X94041, LSAT_4X31661
Mixed, incl. LysM domain receptor kinase CERK1/LYK3-like, and BRCA1-associated protein 2: LSAT_1X129101, LSAT_8X25581, LSAT_1X106980, LSAT_7X51861, LSAT_8X62300, LSAT_2X87361, LSAT_1X21441, LSAT_9X107540, LSAT_4X162241, LSAT_8X158281, LSAT_2X117241, LSAT_2X117181, LSAT_8X41620, LSAT_5X7901, LSAT_9X106720, LSAT_5X86400, LSAT_4X31661
Mixed, incl. BRCA1-associated protein 2, and LysM domain receptor kinase CERK1/LYK3-like: LSAT_1X129101, LSAT_8X25581, LSAT_1X106980, LSAT_8X62300, LSAT_2X87361, LSAT_9X107540, LSAT_8X158281, LSAT_8X41620, LSAT_5X7901, LSAT_9X106720, LSAT_4X31661
BRCA1-associated protein 2, and LysM domain receptor kinase CERK1/LYK3-like: LSAT_1X129101, LSAT_1X106980, LSAT_8X62300, LSAT_5X7901, LSAT_9X106720, LSAT_4X31661
Venom allergen 5-like, and Subtilase family: LSAT_7X51861, LSAT_1X21441, LSAT_2X117241, LSAT_2X117181, LSAT_5X86400
Mixed, incl. Cotyledon development, and Transmembrane amino acid transporter protein: LSAT_5X99040, LSAT_9X1221, LSAT_6X12060, LSAT_1X98861, LSAT_3X68860, LSAT_2X94041
Mixed, incl. RPM1-interacting protein 4/NOI4, and Primary meristem tissue development: LSAT_6X60701, LSAT_2X46760, LSAT_5X142561, LSAT_9X103760, LSAT_9X15261, LSAT_2X19441, LSAT_9X86901, LSAT_9X121401, LSAT_9X11760, LSAT_7X26420, LSAT_8X144000, LSAT_1X124100, LSAT_2X92021, LSAT_4X182500, LSAT_5X83301, LSAT_8X147560, LSAT_8X147640, LSAT_1X55341, LSAT_1X55320, LSAT_5X180061, LSAT_4X95100, LSAT_7X86140, LSAT_6X54400, LSAT_7X108321, LSAT_2X92960, LSAT_4X62941
